Glycine biosynthesis in Clostridium pasteurianum BC1

Class: Amino-acid biosynthesis. Proteins placed by automatic annotation (unreviewed entries).

Sub-pathway: glycine from L-serine
Step 1 of 1: glycine hydroxymethyltransferase (EC 2.1.2.1). Genes: glyA (Clopa_2339, R4K3P6)
  (6R)-5,10-methylene-5,6,7,8-tetrahydrofolate + glycine + H2O = (6S)-5,6,7,8-tetrahydrofolate + L-serine [RHEA:15481]
